# Photosynthesis > photophosphorylation > photosystem I > assembly and maintenance > assembly factor (Y3IP1)

Organism: Dioscorea dumetorum
Source: MapMan bin assignment (PLAZA 5.0)

Genes assigned to this bin (1):
- DDU822G0015

Identifier: 1.1.4.3.6
Parent bin: Photosynthesis > photophosphorylation > photosystem I > assembly and maintenance
